Sulfur metabolism - Hymenobacter oligotrophus
KEGG pathway hyh00920
Organism: Hymenobacter oligotrophus (Prokaryotes > Bacteria > Bacteroidota > Hymenobacter)
Derived from the reference map by orthology, which does not show that the pathway is active here.
Class: Metabolism > Energy metabolism

Cysteine biosynthesis, serine => cysteine (module M00021, complete in this genome):
1) L-Serine => O-Acetyl-L-serine. L-Serine + Acetyl-CoA <=> O-Acetyl-L-serine + CoA (R00586, EC 2.3.1.30). Catalysed by serine O-acetyltransferase: D3Y59_09195.
2) O-Acetyl-L-serine + Hydrogen sulfide => L-Cysteine. O-Acetyl-L-serine + Hydrogen sulfide <=> L-Cysteine + Acetate (R00897, EC 2.5.1.47). Catalysed by cysteine synthase: cysK (D3Y59_09190).

Assimilatory sulfate reduction, sulfate => H2S (module M00176, partly present):
1) Sulfate <=> Adenylyl sulfate. ATP + Sulfate <=> Diphosphate + Adenylyl sulfate (R00529, EC 2.7.7.4). Catalysed by sulfate adenylyltransferase subunit 1: D3Y59_15330; sulfate adenylyltransferase subunit 2: cysD (D3Y59_15335).
2) Adenylyl sulfate => 3'-Phosphoadenylyl sulfate. Reaction R00509. No gene is listed for this step.
3) 3'-Phosphoadenylyl sulfate => Sulfite. Thioredoxin + 3'-Phosphoadenylyl sulfate <=> Thioredoxin disulfide + Sulfite + Adenosine 3',5'-bisphosphate (R02021, EC 1.8.4.8). Catalysed by phosphoadenosine phosphosulfate reductase: D3Y59_15340.
4) Sulfite <=> Hydrogen sulfide. Hydrogen sulfide + 3 NADP+ + 3 H2O <=> Sulfite + 3 NADPH + 3 H+ (R00858, EC 1.8.1.2). Catalysed by sulfite reductase (NADPH) flavoprotein alpha-component: D3Y59_15320; sulfite reductase (NADPH) hemoprotein beta-component: D3Y59_15305.

Further reactions:
  3'-Phosphoadenylyl sulfate => Adenylyl sulfate. 3'-Phosphoadenylyl sulfate + H2O <=> Adenylyl sulfate + Orthophosphate (R00508, EC 3.1.3.7). Catalysed by bifunctional oligoribonuclease and PAP phosphatase NrnA: D3Y59_10325.
  Thiosulfate => Sulfite. Thiosulfate + Cyanide ion <=> Sulfite + Thiocyanate (R01931, EC 2.8.1.1). Catalysed by thiosulfate sulfurtransferase: D3Y59_05055.
  L-Homoserine => O-Succinyl-L-homoserine. Succinyl-CoA + L-Homoserine <=> CoA + O-Succinyl-L-homoserine (R01777, EC 2.3.1.46). Catalysed by homoserine O-acetyltransferase/O-succinyltransferase: metX (D3Y59_10645).
  Dimethyl sulfone => Methanesulfonic acid. Dimethyl sulfone + 2 Reduced FMN + 2 Oxygen <=> Methanesulfonic acid + Formaldehyde + 2 FMN + 2 H2O (R10203, EC 1.14.14.35). Catalysed by dimethylsulfone monooxygenase: D3Y59_02525.

Modules complete in this genome:
  Cysteine biosynthesis, serine => cysteine (M00021)
